# Homologous recombination - Corynebacterium bovis
KEGG pathway cbov03440
Organism: Corynebacterium bovis (Prokaryotes > Bacteria > Actinomycetota > Corynebacterium)
The steps and any description are KEGG's general ones. This genome's genes are matched to them by orthology.
Only part of this genome's gene assignments is listed here.
Class: Genetic Information Processing > Replication and repair

Genes
  pnp (CBOVI_04690): Polyribonucleotide nucleotidyltransferase [K00962; EC 2.7.7.8]
  ruvC (CBOVI_05155): Crossover junction endodeoxyribonuclease RuvC [K01159; EC 3.1.21.10]
  dnaB (CBOVI_10365): Replicative DNA helicase [K02314; EC 5.6.2.3]
  dnaG (CBOVI_07155): DNA primase [K02316; EC 2.7.7.101]
  polA (CBOVI_06335): DNA polymerase I [K02335; EC 2.7.7.7]
  CBOVI_04060: DNA polymerase III subunit epsilon [K02337, K02342; EC 2.7.7.7, 2.7.7.7]
  dnaE2 (CBOVI_06540): DNA polymerase III subunit alpha [K02337; EC 2.7.7.7]
  dnaN (CBOVI_00010): DNA polymerase III subunit beta [K02338; EC 2.7.7.7]
  CBOVI_07525: hypothetical protein [K02340; EC 2.7.7.7]
  dnaX2 (CBOVI_01320): DNA polymerase III subunit tau [K02341; EC 2.7.7.7]
  CBOVI_01080: DNA polymerase III subunit epsilon [K02342; EC 2.7.7.7]
  CBOVI_06500: DNA polymerase III subunit epsilon [K02342; EC 2.7.7.7]
  polC (CBOVI_06775): DNA polymerase III PolC-type [K02342; EC 2.7.7.7]
  dnaX1 (CBOVI_01045): DNA polymerase III subunit tau [K02343; EC 2.7.7.7]
  ssb1 (CBOVI_07740): single-strand DNA-binding protein [K03111]
  ssb2 (CBOVI_10375): single-strand DNA-binding protein [K03111]
  ruvA (CBOVI_05160): Holliday junction ATP-dependent DNA helicase RuvA [K03550]
  ruvB (CBOVI_05165): Holliday junction ATP-dependent DNA helicase RuvB [K03551; EC 5.6.2.4]
  recX (CBOVI_04775): regulatory protein [K03565]
  recF (CBOVI_00015): DNA replication and repair protein RecF [K03629]
  recN (CBOVI_06120): DNA repair protein RecN (Recombination protein N) [K03631]
  recG (CBOVI_04335): ATP-dependent DNA helicase RecG [K03655; EC 5.6.2.4]
  uvrD1 (CBOVI_02890): ATP-dependent DNA helicase UvrD1 [K03657; EC 5.6.2.4]
  uvrD2 (CBOVI_02905): ATP-dependent DNA helicase UvrD2 [K03657; EC 5.6.2.4]
  uvrD3 (CBOVI_03010): ATP-dependent DNA helicase UvrD1 [K03657; EC 5.6.2.4]
  priA1 (CBOVI_05390): Primosomal protein N' [K04066; EC 5.6.2.4]
  recR (CBOVI_01055): recombination protein RecR [K06187]
